One subsystem of EMBL GEMs Janibacter anophelis NBRC 107843, a genome-scale metabolic model of Janibacter anophelis NBRC 107843: 10 reactions and 12 genes.
The model file names no subsystems; reactions are grouped by the subsystem or pathway that their identifiers have in BiGG, VMH, KEGG or MetaCyc, so a group may be only a fragment of its pathway.

- NADP+ + D-Serine <-> 2-Aminomalonate semialdehyde + H+ + NADPH in the cytosol. D-serine dehydrogenase, encoded by WP_068319358.1.
- NADP+ + L-Serine <-> 2-Aminomalonate semialdehyde + H+ + NADPH in the cytosol. L-serine dehydrogenase (EC 1.1.1.276), encoded by WP_068319358.1.
- ATP + (R)-Glycerate -> D-Glycerate 2-phosphate + ADP + H+ in the cytosol. Glycerate kinase (EC 2.7.1.31), encoded by WP_068316860.1.
- 3-Phospho-D-glycerate + NAD+ -> 3-Phosphohydroxypyruvate + H+ + NADH in the cytosol. Phosphoglycerate dehydrogenase (EC 1.1.1.95), encoded by WP_068314319.1 or WP_084360142.1.
- 3-Phosphohydroxypyruvate + L-Glutamate -> 2-Oxoglutarate + O-Phospho-L-serine in the cytosol. Phosphoserine transaminase (EC 2.6.1.52), encoded by WP_068318640.1.
- H2O + O-Phospho-L-serine -> Phosphate + L-Serine in the cytosol. Phosphoserine phosphatase (L-serine) (EC 3.1.3.3), encoded by WP_068314156.1 or WP_068316361.1.
- L-Serine + 5,6,7,8-Tetrahydrofolate <-> Glycine + H2O + 5,10-Methylenetetrahydrofolate in the cytosol. Glycine hydroxymethyltransferase, reversible (EC 2.1.2.1), encoded by WP_068316614.1.
- Acetyl-CoA + Glycine <-> L-2-Amino-3-oxobutanoate + CoA in the cytosol. Glycine C-acetyltransferase (EC 2.3.1.37), encoded by WP_068319177.1.
- L-Serine -> Ammonium + Pyruvate in the cytosol. L-serine deaminase (EC 4.3.1.19), encoded by WP_068314975.1 or WP_068319541.1.
- NAD+ + L-Threonine -> L-2-Amino-3-oxobutanoate + H+ + NADH in the cytosol. L-threonine dehydrogenase (EC 1.1.1.103), encoded by WP_068319176.1.

Genes: WP_068319358.1, WP_068316614.1, WP_068319177.1, WP_068316860.1, WP_068314319.1, WP_084360142.1, WP_068318640.1, WP_068314156.1, WP_068316361.1, WP_068314975.1, WP_068319541.1, WP_068319176.1

Subsystem: Glycine and Serine Metabolism